AGORA2 Clostridium baratii ERR1022470: Nucleotide interconversion
Organism: Clostridium baratii ERR1022470
51 reactions and 25 genes.

reaction | equation | compartment | EC | gene rule | PMID
2,3-Cyclic UMP 3-nucleotidohydrolase | 2,3-cyclic UMP(1-) + H2O => 3-UMP(2-) + H+ | cytosol | 3.1.4.16 | ERR1022470.contigs.RAST.CDS.334 | -
2,3-Cyclic CMP 3-nucleotidohydrolase | 2,3-Cyclic CMP + H2O => 3-cmp + H+ | cytosol | 3.1.4.16 | ERR1022470.contigs.RAST.CDS.334 | -
2,3-Cyclic AMP 3-nucleotidohydrolase | 2,3-Cyclic AMP + H2O => 3-AMP(2-) + H+ | cytosol | 3.1.4.16 | ERR1022470.contigs.RAST.CDS.334 | -
2,3-Cyclic GMP 3-nucleotidohydrolase | 2,3-Cyclic GMP + H2O => 3-GMP + H+ | cytosol | 3.1.4.16 | ERR1022470.contigs.RAST.CDS.334 | -
Adenylate Kinase | AMP + ATP <=> 2 ADP | cytosol | 2.7.4.3 | ERR1022470.contigs.RAST.CDS.1715 | -
adenylate kinase (Inorganic triphosphate) | AMP + triphosphate(5-) <=> ADP + Diphosphate | cytosol | 2.7.4.3 | ERR1022470.contigs.RAST.CDS.1715 | -
Adenylate Cyclase | ATP => 3,5-cyclic AMP(1-) + Diphosphate | cytosol | 4.6.1.1 | ERR1022470.contigs.RAST.CDS.1547 or ERR1022470.contigs.RAST.CDS.1547 | -
ADPribose Diphosphatase | ADPribose + H2O => AMP + 2 H+ + alpha-D-Ribose 5-phosphate | cytosol | 3.6.1.13 | ERR1022470.contigs.RAST.CDS.2464 or ERR1022470.contigs.RAST.CDS.2043 or ERR1022470.contigs.RAST.CDS.2572 | -
Adenylosuccinate Synthase | L-aspartate + GTP + IMP => N6-(1,2-Dicarboxyethyl)-AMP + GDP + 2 H+ + phosphate | cytosol | 6.3.4.4 | ERR1022470.contigs.RAST.CDS.416 | -
3, 5-Bisphosphate Nucleotidase | H2O + adenosine 3,5-bismonophosphate(4-) => AMP + phosphate | cytosol | 3.1.3.7, 3.1.3.97 | - | -
ATPcytidine 5-Phosphotransferase | ATP + Cytidine => ADP + CMP + H+ | cytosol | 2.7.1.213, 2.7.1.48 | ERR1022470.contigs.RAST.CDS.1111 or ERR1022470.contigs.RAST.CDS.1534 | -
cytidine kinase (GTP) | Cytidine + GTP => CMP + GDP + H+ | cytosol | 2.7.1.213, 2.7.1.48 | ERR1022470.contigs.RAST.CDS.1111 or ERR1022470.contigs.RAST.CDS.1534 | -
Cytidylate Kinase (CMP) | ATP + CMP <=> ADP + CDP | cytosol | 2.7.4.14, 2.7.4.25 | ERR1022470.contigs.RAST.CDS.2663 | -
Nucleoside-Diphosphate Kinase (ATP:CDP) | ATP + CDP <=> ADP + CTP | cytosol | 2.7.4.6 | ERR1022470.contigs.RAST.CDS.2994 | -
ribonucleoside-triphosphate reductase (CTP) | CTP + Reduced thioredoxin => dCTP + H2O + Oxidized thioredoxin | cytosol | 1.17.4.2 | ERR1022470.contigs.RAST.CDS.672 | -
Nucleoside-Diphosphate Kinase (ATP:dCDP) | ATP + dCDP <=> ADP + dCTP | cytosol | 2.7.4.6 | ERR1022470.contigs.RAST.CDS.2994 | -
Ribonucleoside-Diphosphate Reductase (CDP) | CDP + Reduced thioredoxin => dCDP + H2O + Oxidized thioredoxin | cytosol | 1.17.4.1 | ERR1022470.contigs.RAST.CDS.1689 or ERR1022470.contigs.RAST.CDS.1690 | -
Cytidylate Kinase (dCMP) | ATP + dCMP <=> ADP + dCDP | cytosol | 2.7.4.13, 2.7.4.14, 2.7.4.25 | ERR1022470.contigs.RAST.CDS.2663 | -
Deoxyadenosine Deaminase | 2-deoxyadenosine + H2O + H+ => Deoxyinosine + Ammonium | cytosol | 3.5.4.4 | ERR1022470.contigs.RAST.CDS.2968 | -
Deoxyadenosine Kinase | ATP + 2-deoxyadenosine => ADP + dAMP(2-) + H+ | cytosol | 2.7.1.145, 2.7.1.74, 2.7.1.76 | ERR1022470.contigs.RAST.CDS.1826 and ERR1022470.contigs.RAST.CDS.1826 | -
ATP:AMP Phosphotransferase Ec:2.7.4.11 | ATP + dAMP(2-) <=> ADP + dADP | cytosol | 2.7.4.11 | ERR1022470.contigs.RAST.CDS.1715 | -
guanylate kinase (GMPdATP) | dATP + GMP <=> dADP + GDP | cytosol | 2.7.4.8 | ERR1022470.contigs.RAST.CDS.2796 | -
Nucleoside-Diphosphate Kinase (ATP:dADP) | ATP + dADP <=> ADP + dATP | cytosol | 2.7.4.6 | ERR1022470.contigs.RAST.CDS.2994 | -
Deoxyuridine Kinase (ATP:Deoxyuridine) | ATP + Deoxyuridine => ADP + dUMP + H+ | cytosol | 2.7.1.145, 2.7.1.21 | ERR1022470.contigs.RAST.CDS.244 | -
Thymidylate Synthase | dUMP + 5,10-Methylenetetrahydrofolate => 7,8-Dihydrofolate + dTMP | cytosol | 2.1.1.45 | ERR1022470.contigs.RAST.CDS.1315 | -
DTMP Kinase | ATP + dTMP => ADP + dTDP | cytosol | 2.7.4.12, 2.7.4.13, 2.7.4.9 | ERR1022470.contigs.RAST.CDS.174 | -
Nucleoside-Diphosphate Kinase (ATP:dTDP) | ATP + dTDP <=> ADP + dTTP | cytosol | 2.7.4.6 | ERR1022470.contigs.RAST.CDS.2994 | -
Deoxyuridine Phosphorylase | Deoxyuridine + phosphate <=> 2-Deoxy-D-ribose 1-phosphate + uracil | cytosol | 2.4.2.1, 2.4.2.2, 2.4.2.3, 2.4.2.4 | (ERR1022470.contigs.RAST.CDS.899 or ERR1022470.contigs.RAST.CDS.653) or ERR1022470.contigs.RAST.CDS.2576 | -
IMP Dehydrogenase | H2O + IMP + NAD+ => H+ + NADH + Xanthosine 5-phosphate | cytosol | 1.1.1.205 | ERR1022470.contigs.RAST.CDS.1594 | -
GMP Synthase | ATP + L-glutamine + H2O + Xanthosine 5-phosphate => AMP + L-glutamate + GMP + 2 H+ + Diphosphate | cytosol | 6.3.5.2 | - | -
Guanylate Kinase (GMP:ATP) | ATP + GMP <=> ADP + GDP | cytosol | 2.7.4.8 | ERR1022470.contigs.RAST.CDS.2796 | -
Nucleoside-Diphosphate Kinase (ATP:GDP) | ATP + GDP <=> ADP + GTP | cytosol | 2.7.4.6 | ERR1022470.contigs.RAST.CDS.2994 | -
Nucleoside-Diphosphate Kinase (ATP:UDP) | ATP + UDP <=> ADP + UTP | cytosol | 2.7.4.6 | ERR1022470.contigs.RAST.CDS.2994 | -
CTP Synthase (NH3) | ATP + Ammonium + UTP => ADP + CTP + 2 H+ + phosphate | cytosol | 6.3.4.2 | ERR1022470.contigs.RAST.CDS.240 | -
UTPcytidine 5-phosphotransferase | Cytidine + UTP => CMP + H+ + UDP | cytosol | 2.7.1.48 | ERR1022470.contigs.RAST.CDS.1111 or ERR1022470.contigs.RAST.CDS.1534 | -
ribonucleoside-triphosphate reductase (UTP) | Reduced thioredoxin + UTP => dUTP + H2O + Oxidized thioredoxin | cytosol | 1.17.4.2 | ERR1022470.contigs.RAST.CDS.672 | -
Nucleoside-Diphosphate Kinase (ATP:dUDP) | ATP + dUDP <=> ADP + dUTP | cytosol | 2.7.4.6 | ERR1022470.contigs.RAST.CDS.2994 | -
Purine-Nucleoside Phosphorylase (Adenosine) | Adenosine + phosphate <=> Adenine + alpha-D-Ribose 1-phosphate | cytosol | 2.4.2.1 | ERR1022470.contigs.RAST.CDS.899 or ERR1022470.contigs.RAST.CDS.653 | -
Purine-Nucleoside Phosphorylase (Xanthosine) | phosphate + xanthosine <=> alpha-D-Ribose 1-phosphate + Xanthine | cytosol | 2.4.2.-, 2.4.2.1 | ERR1022470.contigs.RAST.CDS.653 or ERR1022470.contigs.RAST.CDS.899 | -
Ribonucleoside-Diphosphate Reductase (ADP) | ADP + Reduced thioredoxin => dADP + H2O + Oxidized thioredoxin | cytosol | 1.17.4.1 | ERR1022470.contigs.RAST.CDS.1689 or ERR1022470.contigs.RAST.CDS.1690 | -
Ribonucleoside-Diphosphate Reductase (GDP) | GDP + Reduced thioredoxin => dGDP + H2O + Oxidized thioredoxin | cytosol | 1.17.4.1 | ERR1022470.contigs.RAST.CDS.1689 or ERR1022470.contigs.RAST.CDS.1690 | -
Deoxyguanylate Kinase (dGMP:ATP) | ATP + dGMP <=> ADP + dGDP | cytosol | 2.7.4.12, 2.7.4.13, 2.7.4.8 | ERR1022470.contigs.RAST.CDS.2796 | -
Nucleoside-Diphosphate Kinase (ATP:dGDP) | ATP + dGDP <=> ADP + dGTP | cytosol | 2.7.4.6 | ERR1022470.contigs.RAST.CDS.2994 | -
Ribonucleoside-Diphosphate Reductase (UDP) | Reduced thioredoxin + UDP => dUDP + H2O + Oxidized thioredoxin | cytosol | 1.17.4.1 | ERR1022470.contigs.RAST.CDS.1689 or ERR1022470.contigs.RAST.CDS.1690 | -
ribonucleoside-triphosphate reductase (ATP) | ATP + Reduced thioredoxin => dATP + H2O + Oxidized thioredoxin | cytosol | 1.17.4.2 | ERR1022470.contigs.RAST.CDS.672 | -
ribonucleoside-triphosphate reductase (GTP) | GTP + Reduced thioredoxin => dGTP + H2O + Oxidized thioredoxin | cytosol | 1.17.4.2 | ERR1022470.contigs.RAST.CDS.672 | -
Thymidine Kinase (ATP:Thymidine) | ATP + Thymidine => ADP + dTMP + H+ | cytosol | 2.7.1.145, 2.7.1.21 | ERR1022470.contigs.RAST.CDS.244 | -
UMP Kinase | ATP + UMP <=> ADP + UDP | cytosol | 2.7.4.14, 2.7.4.22, 2.7.4.4 | - | -
ATP:Deoxyguanosine 5-Phosphotransferase | ATP + Deoxyguanosine => ADP + dGMP + H+ | cytosol | 2.7.1.113 | ERR1022470.contigs.RAST.CDS.1826 and ERR1022470.contigs.RAST.CDS.1826 | -
ITPcytidine 5-phosphotransferase | Cytidine + ITP(3-) => CMP + H+ + IDP(3-) | cytosol | 2.7.4.14 | ERR1022470.contigs.RAST.CDS.2663 | -
Nucleoside-Diphosphate Kinase (ATP:IDP) | ATP + IDP(3-) <=> ADP + ITP(3-) | cytosol | 2.7.4.6 | ERR1022470.contigs.RAST.CDS.2994 | -